One subsystem of AGORA2 Photobacterium angustum S14, a genome-scale metabolic model of Photobacterium angustum S14, version 2.01: 8 reactions and 8 genes.
Reactions are grouped by the subsystem they have in other AGORA2 strains.

1. acetyl-CoA C-acyltransferase (butanoyl-CoA) (r), EC 2.3.1.16
   Acetyl-CoA + Butanoyl-CoA <-> 3-Oxohexanoyl-CoA + CoA  (cytoplasm)
   Genes: Photobacterium_angustum_S14__.RAST.CDS.3424 or Photobacterium_angustum_S14__.RAST.CDS.355 or Photobacterium_angustum_S14__.RAST.CDS.1106 or Photobacterium_angustum_S14__.RAST.CDS.355 or Photobacterium_angustum_S14__.RAST.CDS.1106 or Photobacterium_angustum_S14__.RAST.CDS.3152

2. acetyl-CoA C-acyltransferase (hexanoyl-CoA) (r), EC 2.3.1.16
   Acetyl-CoA + Hexanoyl-CoA (n-C6:0CoA) <-> 3-Oxooctanoyl-CoA + CoA  (cytoplasm)
   Genes: Photobacterium_angustum_S14__.RAST.CDS.3424 or Photobacterium_angustum_S14__.RAST.CDS.355 or Photobacterium_angustum_S14__.RAST.CDS.1106

3. acetyl-CoA C-acyltransferase (octanoyl-CoA) (r), EC 2.3.1.16
   Acetyl-CoA + Octanoyl-CoA (n-C8:0CoA) <-> 3-Oxodecanoyl-CoA + CoA  (cytoplasm)
   Genes: Photobacterium_angustum_S14__.RAST.CDS.3424 or Photobacterium_angustum_S14__.RAST.CDS.1106 or Photobacterium_angustum_S14__.RAST.CDS.355

4. acetyl-CoA C-acyltransferase (decanoyl-CoA) (r), EC 2.3.1.16
   Acetyl-CoA + Decanoyl-CoA (n-C10:0CoA) <-> 3-Oxododecanoyl-CoA + CoA  (cytoplasm)
   Genes: Photobacterium_angustum_S14__.RAST.CDS.3424 or Photobacterium_angustum_S14__.RAST.CDS.1106 or Photobacterium_angustum_S14__.RAST.CDS.355

5. acetyl-CoA C-acyltransferase (dodecanoyl-CoA) (r), EC 2.3.1.16
   Acetyl-CoA + Dodecanoyl-CoA (n-C12:0CoA) <-> 3-Oxotetradecanoyl-CoA + CoA  (cytoplasm)
   Genes: Photobacterium_angustum_S14__.RAST.CDS.3424 or Photobacterium_angustum_S14__.RAST.CDS.355 or Photobacterium_angustum_S14__.RAST.CDS.1106

6. acetyl-CoA C-acyltransferase (tetradecanoyl-CoA) (r), EC 2.3.1.16
   Acetyl-CoA + Tetradecanoyl-CoA (n-C14:0CoA) <-> 3-oxopalmitoyl-CoA(4-) + CoA  (cytoplasm)
   Genes: Photobacterium_angustum_S14__.RAST.CDS.3424 or Photobacterium_angustum_S14__.RAST.CDS.355 or Photobacterium_angustum_S14__.RAST.CDS.1106

7. Acetyl Coenzyme A Acp Transacylase, EC 2.3.1.38
   acyl carrier protein + Acetyl-CoA <-> Acetyl-ACP + CoA  (cytoplasm)
   Genes: (Photobacterium_angustum_S14__.RAST.CDS.2278 or Photobacterium_angustum_S14__.RAST.CDS.3325) and Photobacterium_angustum_S14__.RAST.CDS.2282

8. Malonyl Coenzyme A-Acp Transacylase, EC 2.3.1.85
   acyl carrier protein + Malonyl-CoA <-> CoA + Malonyl-[acyl-carrier protein]  (cytoplasm)
   Genes: Photobacterium_angustum_S14__.RAST.CDS.2281

Genes: Photobacterium_angustum_S14__.RAST.CDS.3424, Photobacterium_angustum_S14__.RAST.CDS.355, Photobacterium_angustum_S14__.RAST.CDS.1106, Photobacterium_angustum_S14__.RAST.CDS.3152, Photobacterium_angustum_S14__.RAST.CDS.2278, Photobacterium_angustum_S14__.RAST.CDS.3325, Photobacterium_angustum_S14__.RAST.CDS.2282, Photobacterium_angustum_S14__.RAST.CDS.2281

Subsystem: Fatty acid oxidation